Valine, leucine and isoleucine degradation in Flavobacterium marinum CGMCC 1 10825
Subsystem of EMBL GEMs Flavobacterium marinum CGMCC 1 10825, a genome-scale metabolic model of Flavobacterium marinum CGMCC 1 10825. It holds 4 reactions and 2 genes.
The model file names no subsystems; reactions are grouped by the subsystem or pathway that their identifiers have in BiGG, VMH, KEGG or MetaCyc, so a group may be only a fragment of its pathway.

1. 3-hydroxyacyl-CoA dehydratase (3-hydroxyisobutyryl-CoA) (mitochondria) (ECOAH12), EC 4.2.1.17
   H2O + 2-Methylprop-2-enoyl-CoA => (S)-3-Hydroxyisobutyryl-CoA  (cytosol)

2. 2 Methylprop 2 enoyl CoA  2 Methylbut 2 enoyl CoA (ECOAH9ir), EC 4.2.1.17
   H2O + Trans-2-Methylbut-2-enoyl-CoA <=> (S)-3-Hydroxy-2-methylbutyryl-CoA  (cytosol)

3. 3 hydroxyacyl CoA dehydrogenase  2 Methylacetoacetyl CoA (HACD9), EC 1.1.1.35
   NAD+ + (S)-3-Hydroxy-2-methylbutyryl-CoA <=> H+ + NADH + 2-Methyl-3-acetoacetyl-CoA  (cytosol)
   Genes: WP_091096429.1

4. 2-Methylacetyl-CoA thiolase (MACCOAT), EC 2.3.1.9
   CoA + 2-Methyl-3-acetoacetyl-CoA => Acetyl-CoA + Propanoyl-CoA  (cytosol)
   Genes: WP_091096422.1

Genes: WP_091096429.1, WP_091096422.1